SLC7A5: predicted functional interactions
Reactome functional interaction network. Organism: Homo sapiens.

SLC7A5 has a predicted functional interaction (classifier score) with LGALS9 (0.89), PHB1 (0.88), PRKCI (0.89), SLC7A6 (0.89).